# Arginine biosynthesis - Crenobacter cavernae
KEGG pathway ccah00220
Organism: Crenobacter cavernae (Prokaryotes > Bacteria > Betaproteobacteria > Crenobacter)
Genes are placed on KEGG's reference pathway by orthology. The organism may not use every step.
Class: Metabolism > Amino acid metabolism

[Ornithine biosynthesis, glutamate => ornithine (module M00028, complete in this genome)]
1. L-Glutamate => N-Acetyl-L-glutamate. Acetyl-CoA + L-Glutamate <=> CoA + N-Acetyl-L-glutamate (R00259, EC 2.3.1.1). Catalysed by glutamate N-acetyltransferase / amino-acid N-acetyltransferase: DWG20_06980; amino-acid N-acetyltransferase: DWG20_01755.
2. N-Acetyl-L-glutamate => N-Acetyl-L-glutamate 5-phosphate. ATP + N-Acetyl-L-glutamate <=> ADP + N-Acetyl-L-glutamate 5-phosphate (R02649, EC 2.7.2.8). Catalysed by acetylglutamate kinase: argB (DWG20_02850).
3. N-Acetyl-L-glutamate 5-phosphate => N-Acetyl-L-glutamate 5-semialdehyde. N-Acetyl-L-glutamate 5-semialdehyde + Orthophosphate + NADP+ <=> N-Acetyl-L-glutamate 5-phosphate + NADPH + H+ (R03443, EC 1.2.1.38). Catalysed by N-acetyl-gamma-glutamyl-phosphate reductase: DWG20_08315.
4. N-Acetyl-L-glutamate 5-semialdehyde => N-Acetylornithine. N-Acetylornithine + 2-Oxoglutarate <=> N-Acetyl-L-glutamate 5-semialdehyde + L-Glutamate (R02283, EC 2.6.1.11). Catalysed by acetylornithine/N-succinyldiaminopimelate aminotransferase: DWG20_00950.
5. N-Acetylornithine => L-Ornithine. N-Acetylornithine + H2O <=> Acetate + L-Ornithine (R00669, EC 3.5.1.16). Catalysed by acetylornithine deacetylase: argE (DWG20_11940). Alternatively: N-Acetylornithine + L-Glutamate <=> L-Ornithine + N-Acetyl-L-glutamate (R02282, EC 2.3.1.35). Catalysed by glutamate N-acetyltransferase / amino-acid N-acetyltransferase: DWG20_06980.

[Arginine biosynthesis, ornithine => arginine (module M00844, complete in this genome)]
1. Carbamoyl phosphate + L-Ornithine => L-Citrulline. Carbamoyl phosphate + L-Ornithine <=> Orthophosphate + L-Citrulline (R01398, EC 2.1.3.3). Catalysed by ornithine carbamoyltransferase: argF (DWG20_12910).
2. L-Citrulline + L-Aspartate => N-(L-Arginino)succinate. ATP + L-Citrulline + L-Aspartate <=> AMP + Diphosphate + N-(L-Arginino)succinate (R01954, EC 6.3.4.5). Catalysed by argininosuccinate synthase: DWG20_12915.
3. N-(L-Arginino)succinate => L-Arginine + Fumarate. N-(L-Arginino)succinate <=> Fumarate + L-Arginine (R01086, EC 4.3.2.1). Catalysed by argininosuccinate lyase: argH (DWG20_04800).

[Ornithine-ammonia cycle (module M00978, partly present)]
1. Ammonia => L-Glutamine. ATP + L-Glutamate + Ammonia <=> ADP + Orthophosphate + L-Glutamine (R00253, EC 6.3.1.2). Catalysed by glutamine synthetase: DWG20_07215, glnA (DWG20_08825), DWG20_12840, DWG20_12980.
2. L-Glutamine => Carbamoyl phosphate. 2 ATP + L-Glutamine + HCO3- + H2O <=> 2 ADP + Orthophosphate + L-Glutamate + Carbamoyl phosphate (R00575, EC 6.3.5.5). Catalysed by carbamoyl-phosphate synthase large subunit: DWG20_02480; carbamoyl-phosphate synthase small subunit: DWG20_02490.
3. Carbamoyl phosphate => L-Citrulline. Reaction R01398 (argF), as in step 1 of module M00844.
4. L-Citrulline => N-(L-Arginino)succinate. Reaction R01954 (DWG20_12915), as in step 2 of module M00844.
5. N-(L-Arginino)succinate => L-Arginine. Reaction R01086 (argH), as in step 3 of module M00844.
6. L-Arginine => CO2 + Ammonia. Reaction R13308. No gene is listed for this step.

[Further reactions]
N-Acetyl-L-citrulline => L-Citrulline. N-Acetyl-L-citrulline + H2O <=> Acetate + L-Citrulline (R09107, EC 3.5.1.16). Catalysed by acetylornithine deacetylase: argE.
L-Glutamate <=> Ammonia. L-Glutamate + NAD+ + H2O <=> 2-Oxoglutarate + Ammonia + NADH + H+ (R00243, EC 1.4.1.2). Catalysed by glutamate dehydrogenase: DWG20_15700.
L-Glutamine => Ammonia. L-Glutamine + H2O <=> L-Glutamate + Ammonia (R00256, EC 6.3.5.5). Catalysed by carbamoyl-phosphate synthase large subunit: DWG20_02480; carbamoyl-phosphate synthase small subunit: DWG20_02490.
2-Oxoglutarate => L-Glutamate. L-Alanine + 2-Oxoglutarate <=> Pyruvate + L-Glutamate (R00258, EC 2.6.1.2). Catalysed by alanine-synthesizing transaminase: DWG20_02150.

[Modules complete in this genome]
Ornithine biosynthesis, glutamate => ornithine (M00028)
Arginine biosynthesis, ornithine => arginine (M00844)
